Isoleucine, leucine, valine biosynthesis in Candidatus Bipolaricaulis anaerobius

Genome GCF_900465355.1 (Other_Bacteria); 3 of 11 orthologous groups present.

- LeuC, 3-isopropylmalate dehydratase large subunit (COG0065; EC 4.2.1.33): BARAN1_RS04260 (WP_122031198.1, 421 aa)
- LeuD, 3-isopropylmalate dehydratase small subunit (COG0066; EC 4.2.1.33): BARAN1_RS04255 (WP_122031196.1, 164 aa)
- AspB, Alanine aminotransferase (COG0436; EC 2.6.1.2): BARAN1_RS00625 (WP_122030420.1, 407 aa)
Not found in this genome: IlvA (COG1171), IlvB (COG0028), IlvH (COG0440), IlvC (COG0059), IlvD (COG0129), LeuA (COG0119), IlvE (COG0115), TyrB (COG1448)
